Glutathione metabolism in Henriciella barbarensis

Class: Sulfur metabolism. Proteins placed by automatic annotation (unreviewed entries).

Member: glutathione gamma-glutamate hydrolase (EC 3.4.19.13); gamma-glutamyltransferase (EC 2.3.2.2). Genes: ggt (D1224_04370, A0A399QZ57)
  an S-substituted glutathione + H2O = an S-substituted L-cysteinylglycine + L-glutamate [RHEA:59468]
  an N-terminal (5-L-glutamyl)-[peptide] + an alpha-amino acid = 5-L-glutamyl amino acid + an N-terminal L-alpha-aminoacyl-[peptide] [RHEA:23904]
  glutathione + H2O = L-cysteinylglycine + L-glutamate [RHEA:28807]
